Pyridoxal 5'-phosphate salvage in Austrofundulus limnaeus

Class: Cofactor metabolism. Proteins placed by automatic annotation (unreviewed entries).

Sub-pathway: pyridoxal 5'-phosphate from pyridoxal
Step 1 of 1: pyridoxal kinase (EC 2.7.1.35). Genes: LOC106525760 (A0A2I4C6B4), LOC106527750 (A0A2I4CDX4)
  pyridoxal + ATP = pyridoxal 5'-phosphate + ADP + H(+) [RHEA:10224]
  pyridoxine + ATP = pyridoxine 5'-phosphate + ADP + H(+) [RHEA:25108]
  pyridoxamine + ATP = pyridoxamine 5'-phosphate + ADP + H(+) [RHEA:25104]

Not placed at a step:
Other members. Genes: pnpo (A0A2I4BR50)
